Lipid IV(A) biosynthesis in Sulfitobacter undariae

Class: Glycolipid biosynthesis. Proteins placed by automatic annotation (unreviewed entries).

Sub-pathway: lipid IV(A) from (3R)-3-hydroxytetradecanoyl-[acyl-carrier-protein] and UDP-N-acetyl-alpha-D-glucosamine
Step 2 of 6: UDP-3-O-acyl-N-acetylglucosamine deacetylase (EC 3.5.1.108). Genes: lpxC (GGR95_001283, A0A7W6E2N8)
  a UDP-3-O-[(3R)-3-hydroxyacyl]-N-acetyl-alpha-D-glucosamine + H2O = a UDP-3-O-[(3R)-3-hydroxyacyl]-alpha-D-glucosamine + acetate [RHEA:67816]
Step 6 of 6: tetraacyldisaccharide 4'-kinase (EC 2.7.1.130). Genes: lpxK (GGR95_001964, A0A7W6EAL2)
  a lipid A disaccharide + ATP = a lipid IVA + ADP + H(+) [RHEA:67840]
